Solute transport > carrier-mediated transport > VIT family > iron cation transporter (VTL)
Zoysia japonica ssp. nagirizaki, MapMan bin assignment (PLAZA 5.0)

Identifier: 24.2.12.3
Parent bin: Solute transport > carrier-mediated transport > VIT family

Genes assigned to this bin (4):
- Zjn_sc00056.1.g03540.1.sm.mk
- Zjn_sc00004.1.g14110.1.sm.mk
- Zjn_sc00004.1.g05690.1.sm.mk
- Zjn_sc00022.1.g07310.1.am.mk
